A KEGG organism pathway
Organism: Malassezia japonica (Eukaryotes > Fungi > Basidiomycetes > Malasseziomycetes)
Projected from a reference pathway through KEGG orthologs, so not all of it need apply to this organism.
Only part of this genome's gene assignments is listed here.

Genes:
RPD3 (85225837): histone deacetylase 1/2 [K06067; EC 3.5.1.98]
CLR6 (85226243): histone deacetylase 1/2 [K06067; EC 3.5.1.98]
TRA1 (85226560): transformation/transcription domain-associated protein [K08874]
HTA1 (85226728): histone H2A [K11251]
ssr2 (85227976): SWI/SNF-related matrix-associated actin-dependent regulator of chromatin subfamily C [K11649]

This pathway is ATP-dependent chromatin remodeling - Malassezia japonica.
KEGG pathway mjp03082
Class: Genetic Information Processing > Chromosome
